AGORA2 Acinetobacter guillouiae KCTC 23200: Pyruvate metabolism
Organism: Acinetobacter guillouiae KCTC 23200
18 reactions and 32 genes.

1. aldehyde dehydrogenase (aminoacetaldehyde, nad[c]) (AACGLYDH), EC 1.2.1.3
   Aminoacetaldehyde + H2O + NAD+ ⇌ Glycine + 2 H+ + NADH  (cytosol)
   Genes: TR14_RS16730 or TR14_RS17525 or TR14_RS07300 or TR14_RS11725 or TR14_RS16735 or TR14_RS17790 or TR14_RS20720 or TR14_RS16315
   MetaNetX MNXR27865

2. acetaldehyde dehydrogenase (acetylating) (ACALD), EC 1.2.1.10
   Acetaldehyde + CoA + NAD+ ⇌ Acetyl-CoA + H+ + NADH  (cytosol)
   MetaNetX MNXR353

3. Acetyl-CoA:carbon-dioxide ligase (ADP-forming) (ACCOACL), EC 6.4.1.2
   Acetyl-CoA + Carboxybiotin-carboxyl-carrier protein → Holocarboxylase (biotin covalent bound to Lys residue of apoC) + Malonyl-CoA  (cytosol)
   Genes: TR14_RS00745 and TR14_RS14610
   MetaNetX MNXR48676

4. phosphotransacetylase (PTAr), EC 2.3.1.8
   Acetyl-CoA + phosphate ⇌ Acetyl phosphate + CoA  (cytosol)
   Genes: TR14_RS19845
   MetaNetX MNXR4502

5. acetate kinase (ACKr), EC 2.7.2.1
   Acetate + ATP ⇌ Acetyl phosphate + ADP  (cytosol)
   Genes: TR14_RS19840
   MetaNetX MNXR390

6. acylphosphatase (2) (ACYP_2), EC 3.6.1.7
   Acetyl phosphate + H2O → Acetate + H+ + phosphate  (cytosol)
   Genes: TR14_RS11550
   MetaNetX MNXR461

7. 2-Oxogluterate synthase (AKGS), EC 1.2.4.2, 1.8.1.4, 2.3.1.61
   CO2 + NADH + Succinyl-CoA → 2-Oxoglutarate + CoA + NAD+  (cytosol)
   Genes: TR14_RS16670 or TR14_RS16660 or TR14_RS16665
   MetaNetX MNXR595

8. alcohol dehydrogenase (glycerol) (ALCD19), EC 1.1.1.1
   D-Glyceraldehyde + H+ + NADH ⇌ Glycerol + NAD+  (cytosol)
   Genes: TR14_RS11815 or TR14_RS16230 or TR14_RS08630 or TR14_RS11745 or TR14_RS02085 or TR14_RS20725 or TR14_RS17520
   MetaNetX MNXR68334

9. L-Lactate dehydrogenase, irreversible (L_LACD)
   2 Ferricytochrome c + L-lactate → 2 Ferrocytochrome C + 2 H+ + Pyruvate  (cytosol)
   Genes: TR14_RS20630 or TR14_RS16320 or TR14_RS19915

10. D-Lactate Dehydrogenase (LDH_D), EC 1.1.1.28
   D-lactate + NAD+ ⇌ H+ + NADH + Pyruvate  (cytosol)
   Genes: TR14_RS16325 or TR14_RS20635
   Rhea 16372; KEGG R00704; MetaNetX MNXR101037

11. L-Lactate dehydrogenase (ubiquinone) (L_LACD2), EC 1.1.2.3
   L-lactate + Ubiquinone-8 → Pyruvate + Ubiquinol-8  (cytosol)
   Genes: TR14_RS20630 or TR14_RS19915 or TR14_RS16320
   MetaNetX MNXR55668

12. L-Lactate dehydrogenase (menaquinone) (L_LACD3), EC 1.1.2.3
   L-lactate + Menaquinone 8 → Menaquinol 8 + Pyruvate  (cytosol)
   Genes: TR14_RS20630 or TR14_RS16320 or TR14_RS19915
   MetaNetX MNXR69304

13. Malic Enzyme (NADP) (ME2), EC 1.1.1.40
   L-malate + NADP+ → CO2 + NADPH + Pyruvate  (cytosol)
   Genes: TR14_RS19260
   Rhea 18256; KEGG R00216; MetaNetX MNXR101443

14. phosphoenolpyruvate carboxylase, reversible (PPCr), EC 4.1.1.31
   H+ + Oxaloacetate + phosphate ⇌ CO2 + H2O + Phosphoenolpyruvate  (cytosol)
   Genes: TR14_RS08705
   MetaNetX MNXR4381

15. D-Lactate dehydrogenase irreversible (D_LACD), EC 1.1.2.4, 1.1.2.5
   2 Ferricytochrome c + D-lactate → 2 Ferrocytochrome C + 2 H+ + Pyruvate  (cytosol)
   Genes: TR14_RS16325 or TR14_RS20635
   MetaNetX MNXR68632

16. Hydroxyacylglutathione Hydrolase (GLYOX), EC 3.1.2.6
   H2O + (R)-S-lactoylglutathionate(1-) → Reduced glutathione + H+ + D-lactate  (cytosol)
   Genes: TR14_RS11125
   Rhea 25248; KEGG R01736; MetaNetX MNXR100353

17. Lactoylglutathione Lyase (LGTHL), EC 4.4.1.5
   Reduced glutathione + methylglyoxal → (R)-S-lactoylglutathionate(1-)  (cytosol)
   Genes: TR14_RS02785
   Rhea 19072; KEGG R02530; MetaNetX MNXR100355

18. D-lactate dehydrogenase (LDH_D2), EC 1.1.2.4
   D-lactate + Ubiquinone-8 → Pyruvate + Ubiquinol-8  (cytosol)
   Genes: TR14_RS20635 or TR14_RS16325
   MetaNetX MNXR69308

Genes: TR14_RS16730, TR14_RS17525, TR14_RS07300, TR14_RS11725, TR14_RS16735, TR14_RS17790, TR14_RS20720, TR14_RS16315, TR14_RS00745, TR14_RS14610, TR14_RS19840, TR14_RS11550, TR14_RS16670, TR14_RS16660, TR14_RS16665, TR14_RS11815, TR14_RS16230, TR14_RS08630, TR14_RS11745, TR14_RS02085, TR14_RS20725, TR14_RS17520, TR14_RS16325, TR14_RS20635, TR14_RS11125, TR14_RS02785, TR14_RS20630, TR14_RS16320, TR14_RS19915, TR14_RS19260, TR14_RS08705, TR14_RS19845